Chorismate biosynthesis in Sphingomicrobium lutaoense

Class: Metabolic intermediate biosynthesis. Proteins placed by automatic annotation (unreviewed entries).

Sub-pathway: chorismate from D-erythrose 4-phosphate and phosphoenolpyruvate
Step 3 of 7: 3-dehydroquinate dehydratase (EC 4.2.1.10). Genes: aroQ (FHS50_001230, A0A839Z2D5)
  3-dehydroquinate = 3-dehydroshikimate + H2O [RHEA:21096]
Step 5 of 7: shikimate kinase (EC 2.7.1.71). Genes: aroK (FHS50_000325, A0A839Z0U9)
  shikimate + ATP = 3-phosphoshikimate + ADP + H(+) [RHEA:13121]
Step 6 of 7: 3-phosphoshikimate 1-carboxyvinyltransferase (EC 2.5.1.19). Genes: aroA (FHS50_002023, A0A839YXP5)
  3-phosphoshikimate + phosphoenolpyruvate = 5-O-(1-carboxyvinyl)-3-phosphoshikimate + phosphate [RHEA:21256]
Step 7 of 7: chorismate synthase (EC 4.2.3.5). Genes: aroC (FHS50_002022, A0A839Z2W2)
  5-O-(1-carboxyvinyl)-3-phosphoshikimate = chorismate + phosphate [RHEA:21020]
